A KEGG organism pathway
Organism: Thermofilum adornatum 1505 (Prokaryotes > Archaea > Thermoproteota > Thermofilum)
Projected from a reference pathway through KEGG orthologs, so not all of it need apply to this organism.

[Reactions]
  FMN => FAD. ATP + FMN <=> Diphosphate + FAD (R00161, EC 2.7.7.2). Catalysed by FAD synthetase: TCARB_1965.
  Riboflavin => FMN. CTP + Riboflavin <=> CDP + FMN (R08574, EC 2.7.1.161). Catalysed by riboflavin kinase, archaea type: TCARB_1366.
  Dimethylallyl diphosphate => Dimethylallyl phosphate. Dimethylallyl diphosphate + H2O <=> Dimethylallyl phosphate + Orthophosphate (R12896, EC 3.6.1.-). Catalysed by ADP-ribose diphosphatase: TCARB_1131.

The pathway described above: Riboflavin metabolism - Thermofilum adornatum 1505
KEGG pathway tcb00740
Class: Metabolism > Metabolism of cofactors and vitamins
